urate conversion to allantoin I

Organism: Kalanchoe laxiflora
Source: KlaxifloraCyc enzyme list, placed on PMN pathways by enzyme name (computationally predicted pathway/genome database)

Identifier: PWY-5691
Pathway class: Urate Degradation
Linked pathways: (S)-(+)-allantoin -> Allantoin Degradation
Evidence in the reference record: computational, experimental
References: PMID 1998721

Summary (from the reference record of this pathway):
The purine degradation pathway plays an important role in nitrogen metabolism in most organisms. The final product of de novo purine biosynthesis, IMP, is degraded through sequential enzymatic steps into urate, which contains a high level of nitrogen [PMID 11891236] (see purine nucleotides degradation I (plants)). In most organisms, including some bacteria, plants, and certain animals, urate is metabolized via a common pathway, producing the stereospecific form (S)-(+)-allantoin as the final product [PMID 16317038]. Some organisms that are not able to degrade urate include humans, apes, birds and reptiles [PMID 16462750]. It has previously been thought that allantoin is formed from urate in a single step, catalyzed by sepiapterin reductase. However, it is now established that the process involves three different enzymes [PMID 16462750]. In the first step of the pathway factor-independent urate hydroxylase catalyzes the conversion of urate to 5-hydroxyisourate. 5-hydroxyisourate is relatively unstable, and indeed decomposes in vitro to yield allantoin. However, this spontaneous reaction is unlikely to be physiologically relevant, because spontaneous decomposition yields racemic allantoin, while organisms contain mostly the (S)-(+)-allantoin enantiomer. An enzyme that catalyzes the hydrolysis of the N1-C6 bond of 5-hydroxyisourate, forming 2-oxo-4-hydroxy-4-carboxy-5-ureidoimidazoline, has been discovered and isolated from Glycine max [PMID 10567345]. An enzyme that catalyzes the decarboxylation of 2-oxo-4-hydroxy-4-carboxy-5-ureidoimidazoline to (S)-(+)-allantoin was first discovered in mouse [PMID 16462750] and later purified from Arabidopsis thaliana col[PMID 20167108, 20511299] and Bacillus subtilis [PMID 17567580]. This pathway is part of various metaboilc processes, including both degradative pathways, such as the degradation of purines to glyoxylate and urea or ammonia, and biosynthetic pathways, such as the plant biosynthesis of ureides, which is part of the mechanism used by tropical legumes to trasport the nitrogen fixed by their bacterial symbionts in the root nodules to the rest of the plant (see ureide biosynthesis).

Reactions in order:
1. urate + dioxygen + H2O => (S)-5-hydroxyisourate + hydrogen peroxide (EC 1.7.3.3; URATE-OXIDASE-RXN)
   enzyme: urate hydroxylase, encoded by Kalax.0995s0008, Kalax.0593s0015
2. (S)-5-hydroxyisourate + H2O => (S)-2-oxo-4-hydroxy-4-carboxy-5-ureidoimidazoline + H+ (EC 3.5.2.17; 3.5.2.17-RXN)
   enzyme: 5-hydroxyisourate hydrolase, encoded by Kalax.0321s0027, Kalax.0098s0053
3. H+ + (S)-2-oxo-4-hydroxy-4-carboxy-5-ureidoimidazoline => (S)-(+)-allantoin + CO2 (EC 4.1.1.97; RXN-6201)
   enzyme: 5-hydroxy-2-oxo-4-ureido-2,5-dihydro-1H imidazole-5-carboxylate decarboxylase, encoded by Kalax.0321s0027, Kalax.0098s0053

Genes (4): Kalax.0995s0008, Kalax.0593s0015, Kalax.0321s0027, Kalax.0098s0053
